EMBL GEMs Erythrobacter vulgaris: Glutamate metabolism
Organism: Erythrobacter vulgaris
5 reactions and 7 genes.
The model file names no subsystems; reactions are grouped by the subsystem or pathway that their identifiers have in BiGG, VMH, KEGG or MetaCyc, so a group may be only a fragment of its pathway.

1. Glutamine synthetase (GLNS), EC 6.3.1.2
   ATP + L-Glutamate + Ammonium -> ADP + L-Glutamine + H+ + Phosphate  (cytosol)
   Genes: WP_040964941.1

2. Glutaminase (GLUN), EC 6.3.5.5
   L-Glutamine + H2O -> L-Glutamate + Ammonium  (cytosol)
   Genes: WP_040965085.1 or WP_040965573.1

3. Glutamate dehydrogenase  NAD (GLUDxi), EC 1.4.1.4
   L-Glutamate + H2O + NAD+ -> 2-Oxoglutarate + H+ + NADH + Ammonium  (cytosol)
   Genes: WP_040963582.1 or WP_040964572.1

4. Glutamate dehydrogenase (NADP) (GLUDy), EC 1.4.1.4
   L-Glutamate + H2O + NADP+ <-> 2-Oxoglutarate + H+ + NADPH + Ammonium  (cytosol)
   Genes: WP_040963582.1

5. Glutamate synthase (NADPH) (GLUSy), EC 1.4.1.13
   2-Oxoglutarate + L-Glutamine + H+ + NADPH -> 2 L-Glutamate + NADP+  (cytosol)
   Genes: WP_040964611.1 and WP_040964612.1